Organism: Marinobacter flavimaris. Proteins placed by automatic annotation (unreviewed entries).

Member: D-alanine--D-alanine ligase (EC 6.3.2.4). Genes: ddl (DXI23_18600, A0A3D8GZ20)
  2 D-alanine + ATP = D-alanyl-D-alanine + ADP + phosphate + H(+) [RHEA:11224]
Member: UDP-N-acetylmuramate dehydrogenase (EC 1.3.1.98). Genes: murB (DXI23_03230, A0A3D8H8D8)
  UDP-N-acetyl-alpha-D-muramate + NADP(+) = UDP-N-acetyl-3-O-(1-carboxyvinyl)-alpha-D-glucosamine + NADPH + H(+) [RHEA:12248]
Member: glutamate racemase (EC 5.1.1.3). Genes: murI (DXI23_05275, A0A3D8H4Y9)
  L-glutamate = D-glutamate [RHEA:12813]
Member: UDP-N-acetylmuramoyl-L-alanine--D-glutamate ligase (EC 6.3.2.9). Genes: murD (DXI23_18620, A0A3D8GYD8)
  UDP-N-acetyl-alpha-D-muramoyl-L-alanine + D-glutamate + ATP = UDP-N-acetyl-alpha-D-muramoyl-L-alanyl-D-glutamate + ADP + phosphate + H(+) [RHEA:16429]
Member: UDP-N-acetylglucosamine 1-carboxyvinyltransferase (EC 2.5.1.7). Genes: murA (DXI23_01310, A0A3D8H6V3)
  phosphoenolpyruvate + UDP-N-acetyl-alpha-D-glucosamine = UDP-N-acetyl-3-O-(1-carboxyvinyl)-alpha-D-glucosamine + phosphate [RHEA:18681]
Member: UDP-N-acetylmuramate--L-alanine ligase (EC 6.3.2.8). Genes: murC (DXI23_18605, A0A3D8GY94)
  UDP-N-acetyl-alpha-D-muramate + L-alanine + ATP = UDP-N-acetyl-alpha-D-muramoyl-L-alanine + ADP + phosphate + H(+) [RHEA:23372]
Member: UDP-N-acetylmuramoyl-L-alanyl-D-glutamate--2,6-diaminopimelate ligase (EC 6.3.2.13). Genes: murE (DXI23_18635, A0A3D8GZI0)
  UDP-N-acetyl-alpha-D-muramoyl-L-alanyl-D-glutamate + meso-2,6-diaminopimelate + ATP = UDP-N-acetyl-alpha-D-muramoyl-L-alanyl-gamma-D-glutamyl-meso-2,6-diaminopimelate + ADP + phosphate + H(+) [RHEA:23676]
Member: peptidoglycan glycosyltransferase (EC 2.4.99.28). Genes: mrdB (DXI23_18405, A0A3D8GYD5), ftsW (DXI23_18615, A0A3D8GYH6), mrcB (DXI23_18115, A0A3D8GYT6), DXI23_17100 (A0A3D8GZV0), mtgA (DXI23_09845, A0A3D8H380)
  [GlcNAc-(1->4)-Mur2Ac(oyl-L-Ala-gamma-D-Glu-L-Lys-D-Ala-D-Ala)](n)-di-trans,octa-cis-undecaprenyl diphosphate + beta-D-GlcNAc-(1->4)-Mur2Ac(oyl-L-Ala-gamma-D-Glu-L-Lys-D-Ala-D-Ala)-di-trans,octa-cis-undecaprenyl diphosphate = [GlcNAc-(1->4)-Mur2Ac(oyl-L-Ala-gamma-D-Glu-L-Lys-D-Ala-D-Ala)](n+1)-di-trans,octa-cis-undecaprenyl diphosphate + di-trans,octa-cis-undecaprenyl diphosphate + H(+) [RHEA:23708]
Member: UDP-N-acetylmuramoyl-tripeptide--D-alanyl-D-alanine ligase (EC 6.3.2.10). Genes: murF (DXI23_18630, A0A3D8GYE1)
  D-alanyl-D-alanine + UDP-N-acetyl-alpha-D-muramoyl-L-alanyl-gamma-D-glutamyl-meso-2,6-diaminopimelate + ATP = UDP-N-acetyl-alpha-D-muramoyl-L-alanyl-gamma-D-glutamyl-meso-2,6-diaminopimeloyl-D-alanyl-D-alanine + ADP + phosphate + H(+) [RHEA:28374]
Member: phospho-N-acetylmuramoyl-pentapeptide-transferase (EC 2.7.8.13). Genes: mraY (DXI23_18625, A0A3D8GYB5)
  UDP-N-acetyl-alpha-D-muramoyl-L-alanyl-gamma-D-glutamyl-meso-2,6-diaminopimeloyl-D-alanyl-D-alanine + di-trans,octa-cis-undecaprenyl phosphate = di-trans,octa-cis-undecaprenyl diphospho-N-acetyl-alpha-D-muramoyl-L-alanyl-D-glutamyl-meso-2,6-diaminopimeloyl-D-alanyl-D-alanine + UMP [RHEA:28386]
Member: undecaprenyldiphospho-muramoylpentapeptide beta-N-acetylglucosaminyltransferase (EC 2.4.1.227). Genes: murG (DXI23_18610, A0A3D8GZ34)
  di-trans,octa-cis-undecaprenyl diphospho-N-acetyl-alpha-D-muramoyl-L-alanyl-D-glutamyl-meso-2,6-diaminopimeloyl-D-alanyl-D-alanine + UDP-N-acetyl-alpha-D-glucosamine = di-trans,octa-cis-undecaprenyl diphospho-[N-acetyl-alpha-D-glucosaminyl-(1->4)]-N-acetyl-alpha-D-muramoyl-L-alanyl-D-glutamyl-meso-2,6-diaminopimeloyl-D-alanyl-D-alanine + UDP + H(+) [RHEA:31227]
Other members. Genes: DXI23_18395 (A0A3D8GY61), mrdA (DXI23_18410, A0A3D8GYA1), ftsI (DXI23_18640, A0A3D8GYA2), mviN (DXI23_17270, A0A3D8GZD5), DXI23_08985 (A0A3D8H450), DXI23_09005 (A0A3D8H486), DXI23_02235 (A0A3D8H725), DXI23_00340 (A0A3D8H790)

Pathway: peptidoglycan biosynthesis (cell wall biogenesis) in Marinobacter flavimaris.
